Hydrogen sulfide biosynthesis in Entamoeba invadens IP1

Class: Sulfur metabolism. Proteins placed by automatic annotation (unreviewed entries).

Other members. Genes: EIN_523750 (A0A0A1UBA3)
